A KEGG organism pathway
Organism: Rufibacter sp. DG15C (Prokaryotes > Bacteria > Bacteroidota > Rufibacter)
Derived from the reference map by orthology, which does not show that the pathway is active here.

## Genes
- TH61_05560: DNA polymerase III [K02342; EC 2.7.7.7]
- TH61_08350: hypothetical protein [K02342; EC 2.7.7.7]
- TH61_11855: DNA polymerase III subunit epsilon [K02342; EC 2.7.7.7]
- TH61_14580: DNA polymerase III subunit epsilon [K02342; EC 2.7.7.7]
- TH61_16985: DNA polymerase III subunit epsilon [K02342; EC 2.7.7.7]
- TH61_02590: DNA polymerase III subunit alpha [K02337; EC 2.7.7.7]
- TH61_03660: DNA polymerase III subunit gamma/tau [K02343; EC 2.7.7.7]
- TH61_11065: DNA polymerase III subunit delta [K02341; EC 2.7.7.7]
- TH61_14720: DNA polymerase III subunit delta [K02340; EC 2.7.7.7]
- TH61_13535: DNA polymerase III subunit beta [K02338; EC 2.7.7.7]
- TH61_16975: DNA helicase [K02314; EC 5.6.2.3]
- TH61_10575: DNA primase [K02316; EC 2.7.7.101]
- TH61_04335: single-stranded DNA-binding protein [K03111]
- TH61_02150: ribonuclease HI [K03469; EC 3.1.26.4]
- TH61_02405: ribonuclease HII [K03470; EC 3.1.26.4]
- TH61_05855: DNA polymerase I [K02335; EC 2.7.7.7]
- TH61_15730: DNA ligase [K01972; EC 6.5.1.2]

The pathway described above: DNA replication - Rufibacter sp. DG15C
KEGG pathway rud03030
Class: Genetic Information Processing > Replication and repair
